One subsystem of AGORA2 Aneurinibacillus aneurinilyticus ATCC 12856, a genome-scale metabolic model of Aneurinibacillus aneurinilyticus ATCC 12856, version 2.01: 11 reactions and 30 genes.

1. Alanine glyoxylate aminotransferase (irreversible), EC 2.6.1.44
   L-alanine + glyoxylate → Glycine + Pyruvate  (cytosol)
   Genes: g.216026.CDS.3637 and g.216026.CDS.3637

2. Alanine dehydrogenase (EC 1.4.1.1)
   L-alanine + Water + Nicotinamide adenine dinucleotide ⇌ proton + Nicotinamide adenine dinucleotide - reduced + Ammonium + Pyruvate  (cytosol)
   Genes: g.216026.CDS.3273

3. Alanine Racemase, EC 5.1.1.1
   L-alanine ⇌ D-alanine  (cytosol)
   Genes: g.216026.CDS.777 or g.216026.CDS.548

4. D-alanine--D-alanine ligase (EC 6.3.2.4)
   2 D-alanine + ATP → ADP + D-Alanyl-D-alanine + proton + hydrogenphosphate  (cytosol)

5. N-Acetyl-L-Aspartate Amidohydrolase, EC 3.5.1.15
   N-acetyl-L-aspartate(2-) + Water → Acetate + L-aspartate  (cytosol)
   Genes: g.216026.CDS.3895

6. Argininosuccinate Synthase, EC 6.3.4.5
   L-aspartate + ATP + L-citrulline → AMP + N(omega)-(L-Arginino)succinate + proton + Diphosphate  (cytosol)
   Genes: g.216026.CDS.5241

7. Argininosuccinate Lyase, EC 4.3.2.1
   N(omega)-(L-Arginino)succinate ⇌ L-arginine + Fumarate  (cytosol)
   Genes: g.216026.CDS.4215 or g.216026.CDS.5277 or g.216026.CDS.4545

8. Asparagine Synthase (Glutamine-Hydrolysing), EC 6.3.5.4
   L-aspartate + ATP + L-glutamine + Water → AMP + L-asparagine + L-glutamate + proton + Diphosphate  (cytosol)
   Genes: g.216026.CDS.3914 or g.216026.CDS.218

9. L-Asparagine Amidohydrolase / Cyanoamino Acid Metabolism / Nitrogen Metabolism Ec:3.5.1.1 Ec:3.5.1.38
   L-asparagine + Water → L-aspartate + Ammonium  (cytosol)
   Genes: g.216026.CDS.1773

10. L-aspartase, EC 4.3.1.1
   L-aspartate → Fumarate + Ammonium  (cytosol)
   Genes: g.216026.CDS.4423

11. Aspartate Transaminase, EC 2.6.1.1
   2-Oxoglutarate + L-aspartate ⇌ L-glutamate + Oxaloacetate  (cytosol)
   Genes: g.216026.CDS.3850 or g.216026.CDS.2604 or g.216026.CDS.5042 or g.216026.CDS.3740 or g.216026.CDS.188 or g.216026.CDS.4987 or g.216026.CDS.4663 or g.216026.CDS.1621 or g.216026.CDS.5173 or g.216026.CDS.576 or g.216026.CDS.5056 or g.216026.CDS.3535 or g.216026.CDS.651 or g.216026.CDS.981 or g.216026.CDS.5044 or g.216026.CDS.4133 or g.216026.CDS.3717

Subsystem: Alanine and aspartate metabolism